Organism: Albimonas pacifica. Proteins placed by automatic annotation (unreviewed entries).

Other members. Genes: efp (SAMN05216258_10776, A0A1I3IIF9)

Pathway: polypeptide chain elongation (protein biosynthesis) in Albimonas pacifica.
